Mycolic acid biosynthesis in Saccharopolyspora aridisoli

Class: Lipid metabolism. Proteins placed by automatic annotation (unreviewed entries).

Member: enoyl-[acyl-carrier-protein] reductase (NADH) (EC 1.3.1.9). Genes: fabI (E1161_01385, A0A4R4V572)
  a 2,3-saturated acyl-[ACP] + NAD(+) = a (2E)-enoyl-[ACP] + NADH + H(+) [RHEA:10240]
